Organism: Homo sapiens

Components:
- NDUFAB1 (Acyl carrier protein, mitochondrial, UniProt O14561)
- MRPL33 (Large ribosomal subunit protein bL33m, UniProt O75394)
- OXA1L (Mitochondrial inner membrane protein OXA1L, UniProt Q15070)
- MRPL23 (Large ribosomal subunit protein uL23m, UniProt Q16540)
- MRPL51 (Large ribosomal subunit protein mL51, UniProt Q4U2R6)
- MRPL2 (Large ribosomal subunit protein uL2m, UniProt Q5T653)
- MRPL54 (Large ribosomal subunit protein mL54, UniProt Q6P161)
- MRPL14 (Large ribosomal subunit protein uL14m, UniProt Q6P1L8)
- MRPL55 (Large ribosomal subunit protein mL55, UniProt Q7Z7F7)
- MRPL52 (Large ribosomal subunit protein mL52, UniProt Q86TS9)
- GADD45GIP1 (Large ribosomal subunit protein mL64, UniProt Q8TAE8)
- MRPL30 (Large ribosomal subunit protein uL30m, UniProt Q8TCC3)
- MRPL53 (Large ribosomal subunit protein mL53, UniProt Q96EL3)
- MRPL4 (Large ribosomal subunit protein uL4m, UniProt Q9BYD3)
- MRPL37 (Large ribosomal subunit protein mL37, UniProt Q9BZE1)
- MRPL46 (Large ribosomal subunit protein mL46, UniProt Q9H2W6)
- MRPL40 (Large ribosomal subunit protein mL40, UniProt Q9NQ50)
- MRPL22 (Large ribosomal subunit protein uL22m, UniProt Q9NWU5)
- MRPL16 (Large ribosomal subunit protein uL16m, UniProt Q9NX20)
- MRPL35 (Large ribosomal subunit protein bL35m, UniProt Q9NZE8)
- SLC25A10 (Mitochondrial dicarboxylate carrier, UniProt Q9UBX3)
- MRPL42 (Large ribosomal subunit protein mL42, UniProt Q9Y6G3)

hu.MAP: huMAP3_00983.1
Evidence: machine learning method evidence used in automatic assertion (ECO:0008004)

Complex: Predicted complex GADD45GIP1-MRPL14-MRPL16-MRPL2 and others
Complex Portal accession: CPX-17057